One subsystem of EMBL GEMs Leucobacter komagatae VKM ST2845, a genome-scale metabolic model of Leucobacter komagatae VKM ST2845: 21 reactions and 19 genes.
The model file names no subsystems; reactions are grouped by the subsystem or pathway that their identifiers have in BiGG, VMH, KEGG or MetaCyc, so a group may be only a fragment of its pathway.

- D-Erythrose 4-phosphate + H2O + Phosphoenolpyruvate => 2-Dehydro-3-deoxy-D-arabino-heptonate 7-phosphate + Phosphate in the cytosol. 3-deoxy-D-arabino-heptulosonate 7-phosphate synthetase (EC 2.5.1.54), encoded by WP_042544228.1.
- 2-Dehydro-3-deoxy-D-arabino-heptonate 7-phosphate => 3-Dehydroquinate + Phosphate in the cytosol. 3-dehydroquinate synthase (EC 4.2.3.4), encoded by WP_042543527.1.
- 3-Dehydroquinate => 3-Dehydroshikimate + H2O in the cytosol. 3-dehydroquinate dehydratase, irreversible (EC 4.2.1.10), encoded by WP_042544419.1.
- 3-Dehydroshikimate + H+ + NADPH <=> NADP+ + Shikimate in the cytosol. Shikimate dehydrogenase (EC 1.1.1.282), encoded by WP_042543529.1.
- ATP + Shikimate => ADP + H+ + Shikimate 5-phosphate in the cytosol. Shikimate kinase (EC 2.7.1.71), encoded by WP_084766813.1.
- Phosphoenolpyruvate + Shikimate 5-phosphate <=> 5-O-(1-Carboxyvinyl)-3-phosphoshikimate + Phosphate in the cytosol. 3-phosphoshikimate 1-carboxyvinyltransferase (EC 2.5.1.19), encoded by WP_042543671.1 or WP_084766785.1.
- 5-O-(1-Carboxyvinyl)-3-phosphoshikimate => Chorismate + Phosphate in the cytosol. Chorismate synthase (EC 4.2.3.5), encoded by WP_042543528.1.
- Chorismate + L-Glutamine => Anthranilate + L-Glutamate + H+ + Pyruvate in the cytosol. Anthranilate synthase (EC 4.1.3.27), encoded by WP_052492644.1.
- Anthranilate + 5-Phospho-alpha-D-ribose 1-diphosphate => Diphosphate + N-(5-Phospho-D-ribosyl)anthranilate in the cytosol. Anthranilate phosphoribosyltransferase (EC 2.4.2.18), encoded by WP_042542785.1.
- N-(5-Phospho-D-ribosyl)anthranilate => 1-(2-Carboxyphenylamino)-1-deoxy-D-ribulose 5-phosphate in the cytosol. Phosphoribosylanthranilate isomerase (irreversible) (EC 5.3.1.24), encoded by WP_042542452.1 or WP_042542784.1.
- 1-(2-Carboxyphenylamino)-1-deoxy-D-ribulose 5-phosphate + H+ => C'-(3-Indolyl)-glycerol 3-phosphate + CO2 + H2O in the cytosol. Indole-3-glycerol-phosphate synthase (EC 4.1.1.48), encoded by WP_042544214.1.
- C'-(3-Indolyl)-glycerol 3-phosphate + L-Serine => Glyceraldehyde 3-phosphate + H2O + L-Tryptophan in the cytosol. Tryptophan synthase (indoleglycerol phosphate) (EC 4.2.1.20), encoded by WP_042544215.1 and WP_042544243.1.
- C'-(3-Indolyl)-glycerol 3-phosphate => Glyceraldehyde 3-phosphate + Indole in the cytosol. Tryptophan synthase (indoleglycerol phosphate) (EC 4.2.1.20), encoded by WP_042544215.1 and WP_042544243.1.
- Indole + L-Serine => H2O + L-Tryptophan in the cytosol. Tryptophan synthase (indole) (EC 4.2.1.20), encoded by WP_042544215.1 and WP_042544243.1.
- 2-Oxoglutarate + L-Phenylalanine <=> L-Glutamate + Phenylpyruvate in the cytosol. Phenylalanine transaminase (EC 2.6.1.9), encoded by WP_042544814.1 or WP_042544905.1.
- 2-Oxoglutarate + L-Tyrosine <=> 3-(4-Hydroxyphenyl)pyruvate + L-Glutamate in the cytosol. Tyrosine transaminase (EC 2.6.1.1, 2.6.1.5, 2.6.1.57), encoded by WP_042544814.1 or WP_042544905.1.
- 3-(4-Hydroxyphenyl)pyruvate + CoA + Ferredoxin (oxidized form 4:2) <=> CO2 + H+ + 4 Hydroxyphenylacetyl CoA C29H42N7O18P3S + Ferredoxin (reduced form 4:2) in the cytosol. Indolepyruvate ferredoxin oxidoreductase (hydroxyphenylpyvurate), no gene assigned.
- CoA + Indolepyruvate + Ferredoxin (oxidized form 4:2) <=> CO2 + H+ + Ferredoxin (reduced form 4:2) + S-2-(indol-3-yl)acetyl-CoA in the cytosol. Indolepyruvate ferredoxin oxidoreductase, no gene assigned.
- Chorismate => Prephenate in the cytosol. Chorismate mutase (EC 5.4.99.5), encoded by WP_042545231.1.
- NAD+ + Prephenate => 3-(4-Hydroxyphenyl)pyruvate + CO2 + NADH in the cytosol. Prephenate dehydrogenase (EC 1.3.1.12), encoded by WP_042543671.1 or WP_042545231.1.
- H+ + Prephenate => CO2 + H2O + Phenylpyruvate in the cytosol. Prephenate dehydratase (EC 4.2.1.91), encoded by WP_042544252.1.

Genes: WP_042542785.1, WP_052492644.1, WP_042545231.1, WP_042543528.1, WP_042544228.1, WP_042543527.1, WP_042544419.1, WP_042544214.1, WP_042544814.1, WP_042544905.1, WP_042543671.1, WP_042544252.1, WP_042542452.1, WP_042542784.1, WP_084766785.1, WP_042543529.1, WP_084766813.1, WP_042544215.1, WP_042544243.1

Subsystem: Tyrosine, Tryptophan, and Phenylalanine Metabolism